L-lysine biosynthesis via DAP pathway in Natrialba magadii ATCC 43099

Class: Amino-acid biosynthesis. Proteins placed by automatic annotation (unreviewed entries).

Sub-pathway: (S)-tetrahydrodipicolinate from L-aspartate
Step 1 of 4: aspartate kinase (EC 2.7.2.4). Genes: lysC (Nmag_1935, D3SV98)
  L-aspartate + ATP = 4-phospho-L-aspartate + ADP [RHEA:23776]
Step 3 of 4: 4-hydroxy-tetrahydrodipicolinate synthase (EC 4.3.3.7). Genes: dapA (Nmag_2744, D3SZP0)
  L-aspartate 4-semialdehyde + pyruvate = (2S,4S)-4-hydroxy-2,3,4,5-tetrahydrodipicolinate + H2O + H(+) [RHEA:34171]
Step 4 of 4: 4-hydroxy-tetrahydrodipicolinate reductase (EC 1.17.1.8). Genes: dapB (Nmag_2743, D3SZN9)
  (S)-2,3,4,5-tetrahydrodipicolinate + NAD(+) + H2O = (2S,4S)-4-hydroxy-2,3,4,5-tetrahydrodipicolinate + NADH + H(+) [RHEA:35323]
  (S)-2,3,4,5-tetrahydrodipicolinate + NADP(+) + H2O = (2S,4S)-4-hydroxy-2,3,4,5-tetrahydrodipicolinate + NADPH + H(+) [RHEA:35331]

Sub-pathway: L-lysine from DL-2,6-diaminopimelate
Step 1 of 1: diaminopimelate decarboxylase (EC 4.1.1.20). Genes: lysA (Nmag_2740, D3SZN6)
  meso-2,6-diaminopimelate + H(+) = L-lysine + CO2 [RHEA:15101]

Sub-pathway: LL-2,6-diaminopimelate from (S)-tetrahydrodipicolinate (succinylase route)
Step 3 of 3: succinyl-diaminopimelate desuccinylase (EC 3.5.1.18). Genes: Nmag_0094 (D3SVX4), Nmag_0095 (D3SVX5)
  N-succinyl-(2S,6S)-2,6-diaminopimelate + H2O = (2S,6S)-2,6-diaminopimelate + succinate [RHEA:22608]
